Organism: Schrenkiella parvula
Source: MapMan bin assignment (PLAZA 5.0)

Genes assigned to this bin (2):
- Sp7g18510
- Sp7g18500

MapMan bin: Cell wall organisation > pectin > modification and degradation > polygalacturonase activities > polygalacturonase (QRT3)
Identifier: 21.3.5.1.2
Parent bin: Cell wall organisation > pectin > modification and degradation > polygalacturonase activities
